MapMan bin: Cellular respiration > tricarboxylic acid cycle > 2-oxoglutarate dehydrogenase complex > component E1
Species: Zostera marina
Database: MapMan bin assignment (PLAZA 5.0)
Identifier: 2.3.4.1
Parent bin: Cellular respiration > tricarboxylic acid cycle > 2-oxoglutarate dehydrogenase complex

Genes assigned to this bin (2):
- Zosma01g16670
- Zosma01g42090
